Adenosylcobalamin biosynthesis in Lachnospira eligens ATCC 27750

Class: Cofactor biosynthesis. Proteins placed by automatic annotation (unreviewed entries).

Sub-pathway: cob(II)yrinate a,c-diamide from sirohydrochlorin (anaerobic route)
Step 6 of 10: cobalt-precorrin-5B (C(1))-methyltransferase (EC 2.1.1.195). Genes: cbiD (EUBELI_20186, C4Z7Q4)
  Co-precorrin-5B + S-adenosyl-L-methionine = Co-precorrin-6A + S-adenosyl-L-homocysteine [RHEA:26285]
Step 10 of 10: cobyrinate a,c-diamide synthase (glutamine-hydrolyzing) (EC 6.3.5.11). Genes: cbiA (EUBELI_20180, C4Z7P8)
  cob(II)yrinate + 2 L-glutamine + 2 ATP + 2 H2O = cob(II)yrinate a,c diamide + 2 L-glutamate + 2 ADP + 2 phosphate + 2 H(+) [RHEA:26289]

Sub-pathway: adenosylcobalamin from cob(II)yrinate a,c-diamide
Step 5 of 7: adenosylcobinamide-phosphate guanylyltransferase (EC 2.7.7.62); adenosylcobinamide kinase (EC 2.7.1.156). Genes: EUBELI_20179 (C4Z7P7)
  adenosylcob(III)inamide phosphate + GTP + H(+) = adenosylcob(III)inamide-GDP + diphosphate [RHEA:22712]
  adenosylcob(III)inamide + GTP = adenosylcob(III)inamide phosphate + GDP + H(+) [RHEA:15765]
  adenosylcob(III)inamide + ATP = adenosylcob(III)inamide phosphate + ADP + H(+) [RHEA:15769]
Step 7 of 7: adenosylcobinamide-GDP ribazoletransferase (EC 2.7.8.26). Genes: cobS (EUBELI_20178, C4Z7P6)
  alpha-ribazole + adenosylcob(III)inamide-GDP = adenosylcob(III)alamin + GMP + H(+) [RHEA:16049]
  alpha-ribazole 5'-phosphate + adenosylcob(III)inamide-GDP = adenosylcob(III)alamin 5'-phosphate + GMP + H(+) [RHEA:23560]

Not placed at a step:
Other members. Genes: cobQ (EUBELI_20173, C4Z7P1), cobD (EUBELI_20175, C4Z7P3), EUBELI_20177 (C4Z7P5), EUBELI_20181 (C4Z7P9), EUBELI_20182 (C4Z7Q0), EUBELI_20183 (C4Z7Q1), EUBELI_20185 (C4Z7Q3), EUBELI_20187 (C4Z7Q5)
